Organism: Gossypium arboreum
Source: PlantGSEA

Genes (12):
Cotton_A_03434 Cotton_A_05312 Cotton_A_07763 Cotton_A_13575 Cotton_A_13729 Cotton_A_14161 Cotton_A_18778 Cotton_A_21459 Cotton_A_28046 Cotton_A_34134 Cotton_A_34170 Cotton_A_35761

Gene set: TRANSCRIPTION_REGULATOR_BES1
BES1 Transcription Regulator
